Organism: Castanea mollissima
Source: PlantRegMap (part 11 of 24)

Genes with the motif in their promoter, continued:
g77737, g35503, maker-scaffold10187-snap-gene-0.9, maker-scaffold00328-augustus-gene-0.41, augustus_masked-scaffold01777-abinit-gene-0.14, g50806, g57749, g4474, g29621, g55699, g57638, g36963, g26529, g30038, snap_masked-scaffold00158-abinit-gene-1.37, g58190, g30285, g66747, maker-scaffold11220-snap-gene-0.4, g18871, g19520, augustus_masked-scaffold01187-abinit-gene-0.8, maker-scaffold01026-augustus-gene-0.30, maker-scaffold01216-snap-gene-0.33, g43964,
maker-scaffold01698-snap-gene-0.32, g32051, maker-scaffold01282-augustus-gene-0.46, maker-scaffold00673-snap-gene-0.34, g6119, g26763, g10050, maker-scaffold27319-augustus-gene-0.4, g44755, g32495, maker-scaffold03438-augustus-gene-0.10, maker-scaffold02799-snap-gene-0.24, maker-scaffold07235-augustus-gene-0.8, g76771, g64298, augustus_masked-scaffold08962-abinit-gene-0.1, maker-scaffold00257-snap-gene-0.44, g31934, g57721, maker-scaffold01983-snap-gene-0.45, g15317, g69354, g53976, maker-scaffold00075-snap-gene-1.29, g72737,
maker-scaffold07852-snap-gene-0.7, g40471, g41146, g37433, g16394, g23749, maker-scaffold14338-snap-gene-0.9, g45272, g74035, augustus_masked-scaffold12361-abinit-gene-0.0, maker-scaffold03718-snap-gene-0.16, maker-scaffold00425-augustus-gene-0.40, maker-scaffold07129-augustus-gene-0.10, g8918, g48803, maker-scaffold01447-augustus-gene-0.27, maker-scaffold24399-augustus-gene-0.2, maker-scaffold10728-snap-gene-0.5, g29103, g4219, g22249, g68206, g8815, maker-scaffold09384-augustus-gene-0.5, g14481,
g35290, g14065, g43544, maker-scaffold02460-snap-gene-0.24, g19438, g69293, g47791, g41552, g43611, g46772, snap_masked-scaffold01781-abinit-gene-0.8, g48117, g56207, g7228, g4808, augustus_masked-scaffold04038-abinit-gene-0.0, g74964, maker-scaffold10821-augustus-gene-0.7, g33646, g30009, g31515, g23241, augustus_masked-scaffold09008-abinit-gene-0.2, maker-scaffold03684-snap-gene-0.18, g27869,
g16546, g36106, augustus_masked-scaffold14910-abinit-gene-0.1, maker-scaffold00098-snap-gene-1.30, maker-scaffold08458-snap-gene-0.11, augustus_masked-scaffold00787-abinit-gene-0.6, augustus_masked-scaffold04687-abinit-gene-0.7, g25624, g52908, g12853, g66889, g52903, g44933, g71376, g53775, g3423, augustus_masked-scaffold04913-abinit-gene-0.1, g18353, g31374, g10254, g17869, g2003, g36427, g18696, maker-scaffold08335-snap-gene-0.14,
g23491, maker-scaffold12282-snap-gene-0.11, g17200, augustus_masked-scaffold04218-abinit-gene-0.2, g67313, g69447, g31198, g67404, g784, g51848, maker-scaffold07716-snap-gene-0.6, maker-scaffold00033-snap-gene-2.11, g26252, g9531, maker-scaffold00713-augustus-gene-0.40, maker-scaffold06765-snap-gene-0.16, g64946, maker-scaffold03890-snap-gene-0.23, maker-scaffold11691-snap-gene-0.10, g35485, maker-scaffold00094-snap-gene-0.28, augustus_masked-scaffold06761-abinit-gene-0.2, g16527, g40055, g35148,
maker-scaffold04635-augustus-gene-0.15, g6227, g68140, augustus_masked-scaffold02350-abinit-gene-0.0, g48557, maker-scaffold21542-snap-gene-0.3, maker-scaffold01086-snap-gene-0.28, g59756, g13603, g67157, augustus_masked-scaffold01775-abinit-gene-0.7, g23292, maker-scaffold04398-augustus-gene-0.19, g18016, g20228, g47233, snap_masked-scaffold00453-abinit-gene-1.2, maker-scaffold03835-augustus-gene-0.8, maker-scaffold00779-augustus-gene-0.32, maker-scaffold00203-snap-gene-1.20, g22245, augustus_masked-scaffold02904-abinit-gene-0.0, maker-scaffold02907-augustus-gene-0.28, maker-scaffold07282-snap-gene-0.8, g46628,
g39653, g73863, g31166, maker-scaffold04025-snap-gene-0.30, maker-scaffold11321-snap-gene-0.6, snap_masked-scaffold05007-abinit-gene-0.10, augustus_masked-scaffold07720-abinit-gene-0.0, g50911, g18798, g44863, maker-scaffold00400-augustus-gene-0.46, g50170, maker-scaffold07474-snap-gene-0.9, maker-scaffold01271-snap-gene-0.49, g26361, g51656, g62024, g11801, g11666, g6769, maker-scaffold00002-augustus-gene-1.34, g16830, g21692, maker-scaffold09095-snap-gene-0.10, maker-scaffold00085-snap-gene-0.42,
maker-scaffold02576-snap-gene-0.22, augustus_masked-scaffold00024-abinit-gene-1.18, g51214, g55211, g45033, maker-scaffold02015-snap-gene-0.32, snap_masked-scaffold05026-abinit-gene-0.13, g24020, g63069, maker-scaffold01843-snap-gene-0.24, g32287, g30802, g42195, maker-scaffold00707-snap-gene-0.42, g22637, augustus_masked-scaffold09674-abinit-gene-0.4, snap_masked-scaffold00333-abinit-gene-0.14, g25983, g19209, g21142, augustus_masked-scaffold00604-abinit-gene-0.7, g49070, g38709, g2819, maker-scaffold12183-augustus-gene-0.5,
maker-scaffold20613-augustus-gene-0.1, augustus_masked-scaffold02098-abinit-gene-0.6, g5178, maker-scaffold08605-augustus-gene-0.8, g65426, maker-scaffold09890-snap-gene-0.9, snap_masked-scaffold00754-abinit-gene-0.28, g32704, g64496, g804, g4095, g54619, g54244, g12939, maker-scaffold12272-augustus-gene-0.8, g21476, maker-scaffold15610-augustus-gene-0.5, maker-scaffold10104-augustus-gene-0.8, g74125, g17661, g23708, g62773, g25390, g19497, augustus_masked-scaffold02259-abinit-gene-0.4,
augustus_masked-scaffold00419-abinit-gene-0.4, maker-scaffold00350-snap-gene-1.18, maker-scaffold14873-snap-gene-0.5, g51896, g64171, maker-scaffold00048-augustus-gene-1.49, maker-scaffold03988-snap-gene-0.28, maker-scaffold03124-augustus-gene-0.14, maker-scaffold04297-augustus-gene-0.15, maker-scaffold02230-augustus-gene-0.20, g43118, g54651, maker-scaffold02146-snap-gene-0.27, g67255, augustus_masked-scaffold00535-abinit-gene-1.2, g19160, maker-scaffold00123-snap-gene-0.40, augustus_masked-scaffold14361-abinit-gene-0.1, maker-scaffold01044-augustus-gene-0.21, g18723, g69024, maker-scaffold00586-augustus-gene-0.47, g43676, g25124, g56112,
g20269, maker-scaffold19403-snap-gene-0.8, maker-scaffold10025-augustus-gene-0.6, g14910, g43965, g61260, g4536, g65541, g35844, augustus_masked-scaffold00885-abinit-gene-0.1, g12102, g53749, g49545, g34961, g3828, maker-scaffold04302-snap-gene-0.18, g60204, g68290, g30041, maker-scaffold15761-snap-gene-0.7, snap_masked-scaffold04346-abinit-gene-0.15, augustus_masked-scaffold03477-abinit-gene-0.2, g31772, maker-scaffold05702-augustus-gene-0.13, maker-scaffold00872-augustus-gene-0.32,
maker-scaffold07041-snap-gene-0.3, g52123, g42886, maker-scaffold06895-snap-gene-0.18, g22550, g1549, g14320, g11884, augustus_masked-scaffold13235-abinit-gene-0.0, g30313, augustus_masked-scaffold01706-abinit-gene-0.1, g1474, maker-scaffold04454-snap-gene-0.11, g63205, g3022, g77961, g13072, g74500, g28476, augustus_masked-scaffold00140-abinit-gene-0.8, maker-scaffold18962-snap-gene-0.2, g69477, g1320, g50070, g68211,
maker-scaffold01293-augustus-gene-0.31, g70517, maker-scaffold01088-augustus-gene-0.31, snap_masked-scaffold12566-abinit-gene-0.3, g56817, g74144, augustus_masked-scaffold14017-abinit-gene-0.1, g36457, g40732, g29012, g38834, g4238, augustus_masked-scaffold12799-abinit-gene-0.3, maker-scaffold06612-augustus-gene-0.13, g58934, g24189, g35353, maker-scaffold17081-augustus-gene-0.1, snap_masked-scaffold04528-abinit-gene-0.8, g21388, g29866, g70028, g25630, maker-scaffold09135-augustus-gene-0.7, g16541,
g12959, g13303, maker-scaffold00492-augustus-gene-0.36, g13559, maker-scaffold01672-augustus-gene-0.28, g42276, maker-scaffold06485-snap-gene-0.18, g5226, g53651, g2200, g64729, g41932, g2473, g42793, g68515, augustus_masked-scaffold00302-abinit-gene-0.14, g74459, augustus_masked-scaffold09879-abinit-gene-0.0, g20159, g34661, snap_masked-scaffold05689-abinit-gene-0.12, g24254, maker-scaffold01092-augustus-gene-0.40, g62718, g34592,
maker-scaffold03602-snap-gene-0.19, maker-scaffold07661-augustus-gene-0.12, g24775, g41298, g48582, maker-scaffold01945-augustus-gene-0.30, g69194, maker-scaffold07591-augustus-gene-0.7, augustus_masked-scaffold05485-abinit-gene-0.0, maker-scaffold06887-augustus-gene-0.11, g64006, g30128, g34240, g51466, g61620, g29800, g68988, g67279, snap_masked-scaffold13001-abinit-gene-0.4, maker-scaffold00849-snap-gene-0.42, g21952, maker-scaffold00202-augustus-gene-1.17, maker-scaffold01331-augustus-gene-0.27, augustus_masked-scaffold01953-abinit-gene-0.6, augustus_masked-scaffold10123-abinit-gene-0.0,
g22643, g25580, maker-scaffold04571-augustus-gene-0.19, g75189, g43720, g66174, g9246, g47997, augustus_masked-scaffold04795-abinit-gene-0.0, g34131, maker-scaffold00613-augustus-gene-1.3, g28423, g11124, g43620, g7777, g42102, g65716, g41116, g25143, g38529, g2517, g67751, maker-scaffold00526-augustus-gene-1.4, g19389, maker-scaffold10986-snap-gene-0.12,
g1288, g27768, g37468, maker-scaffold02737-snap-gene-0.27, g17468, g16742, g42464, g1220, g39826, g1929, g37569, augustus_masked-scaffold00777-abinit-gene-0.3, augustus_masked-scaffold00541-abinit-gene-1.1, g38248, snap_masked-scaffold04670-abinit-gene-0.7, g46688, g38180, maker-scaffold03281-augustus-gene-0.22, g57799, g24881, g27342, g57764, g56142, g76388, maker-scaffold18007-augustus-gene-0.3,
g13832, g61785, g31808, g8398, maker-scaffold02397-snap-gene-0.31, g40954, g78563, g9767, g61090, g11980, g51744, snap_masked-scaffold02273-abinit-gene-0.12, g51209, snap_masked-scaffold00850-abinit-gene-0.28, g45942, augustus_masked-scaffold09452-abinit-gene-0.1, augustus_masked-scaffold03049-abinit-gene-0.7, g33992, maker-scaffold25951-snap-gene-0.3, g32448, augustus_masked-scaffold02667-abinit-gene-0.3, g37638, g15699, augustus_masked-scaffold06884-abinit-gene-0.3, g41057,
g24266, maker-scaffold10513-augustus-gene-0.11, g34070, g3168, maker-scaffold01025-augustus-gene-0.33, g39164, g51030, augustus_masked-scaffold02529-abinit-gene-0.2, maker-scaffold02501-augustus-gene-0.37, g8436, g72291, g29846, g65282, augustus_masked-scaffold00072-abinit-gene-0.3, g39347, snap_masked-scaffold05318-abinit-gene-0.14, g6477, augustus_masked-scaffold00716-abinit-gene-0.4, g25019, maker-scaffold02874-snap-gene-0.14, g22848, g34540, snap_masked-scaffold01610-abinit-gene-0.23, g70881, g60249,
g23426, g38573, maker-scaffold00770-augustus-gene-0.42, augustus_masked-scaffold02242-abinit-gene-0.4, g52177, g67022, g12443, augustus_masked-scaffold07236-abinit-gene-0.3, g25355, g62171, g12393, maker-scaffold01170-augustus-gene-0.36, g58236, maker-scaffold01301-snap-gene-0.31, g60224, g40825, g47873, g34159, g18916, augustus_masked-scaffold01160-abinit-gene-0.9, g57568, g47655, g7116, g45025, g43305,
g66029, g22639, g32587, g20246, g64148, g8316, augustus_masked-scaffold04041-abinit-gene-0.0, maker-scaffold13927-snap-gene-0.9, g50945, g71089, maker-scaffold16597-snap-gene-0.5, g6556, g68628, g24694, g12074, g38135, g24876, maker-scaffold13730-augustus-gene-0.3, augustus_masked-scaffold08402-abinit-gene-0.0, g42514, g47308, maker-scaffold13702-augustus-gene-0.5, g23315, maker-scaffold01898-augustus-gene-0.31, maker-scaffold04211-snap-gene-0.18,
g986, snap_masked-scaffold00468-abinit-gene-0.31, g12687, g318, maker-scaffold01067-augustus-gene-0.41, maker-scaffold01849-augustus-gene-0.29, g49614, maker-scaffold04166-snap-gene-0.11, g4175, g48605, g19176, g12243, g14433, g14665, g34062, g11696, maker-scaffold03619-augustus-gene-0.21, g69124, g45902, g22983, g38874, augustus_masked-scaffold04861-abinit-gene-0.2, maker-scaffold00790-augustus-gene-0.39, g70149, g66806,
g67386, g12360, g71600, augustus_masked-scaffold31283-abinit-gene-0.0, g35018, maker-scaffold00749-snap-gene-0.32, g52533, g70838, g3212, maker-scaffold08448-augustus-gene-0.9, g51978, g49248, g48896, g19628, maker-scaffold34886-snap-gene-0.0, maker-scaffold29058-augustus-gene-0.2, maker-scaffold20687-augustus-gene-0.3, maker-scaffold00312-augustus-gene-1.26, maker-scaffold04504-augustus-gene-0.14, maker-scaffold01610-snap-gene-0.52, snap_masked-scaffold00149-abinit-gene-0.34, augustus_masked-scaffold02336-abinit-gene-0.2, g55765, g27529, maker-scaffold00054-augustus-gene-1.43,
g32280, maker-scaffold11826-augustus-gene-0.3, maker-scaffold21424-augustus-gene-0.3, g61116, g22262, maker-scaffold02676-augustus-gene-0.33, maker-scaffold01859-augustus-gene-0.27, g11294, g12194, g34171, g24230, maker-scaffold00744-augustus-gene-0.57, g19674, maker-scaffold00158-augustus-gene-0.40, g12679, maker-scaffold01774-snap-gene-0.29, maker-scaffold00251-snap-gene-1.28, g68839, g66543, g2140, g22429, g35034, g5432, maker-scaffold07695-augustus-gene-0.18, g11786,
g4069, g24880, augustus_masked-scaffold02371-abinit-gene-0.3, maker-scaffold04711-augustus-gene-0.15, g73607, g75465, g28252, augustus_masked-scaffold00884-abinit-gene-0.4, g21840, g46346, augustus_masked-scaffold00583-abinit-gene-0.11, snap_masked-scaffold00861-abinit-gene-0.14, g14753, g40608, snap_masked-scaffold22010-abinit-gene-0.3, augustus_masked-scaffold03533-abinit-gene-0.3, g34963, g38288, g40922, g34001, g35362, maker-scaffold08816-augustus-gene-0.11, g10601, g22634, augustus_masked-scaffold01457-abinit-gene-0.4,
g9760, g2812, augustus_masked-scaffold00073-abinit-gene-0.8, maker-scaffold02549-snap-gene-0.32, g37558, g32138, g9725, g34656, g53204, g56059, g15448, g28488, maker-scaffold03199-augustus-gene-0.21, maker-scaffold00739-augustus-gene-0.46, g76270, augustus_masked-scaffold24373-abinit-gene-0.2, g30747, g60064, snap_masked-scaffold00136-abinit-gene-1.25, g10106, augustus_masked-scaffold02196-abinit-gene-0.4, maker-scaffold03489-snap-gene-0.27, maker-scaffold12667-snap-gene-0.4, g876, maker-scaffold00264-snap-gene-0.36,
g45201, maker-scaffold04097-augustus-gene-0.21, maker-scaffold00083-augustus-gene-1.38, g69553, maker-scaffold23715-augustus-gene-0.2, g17107, g13874, maker-scaffold07694-augustus-gene-0.14, g79015, g41311, g385, g21241, g68682, augustus_masked-scaffold38799-abinit-gene-0.0, g16354, augustus_masked-scaffold00046-abinit-gene-1.9, g67757, g37755, g5763, g57390, augustus_masked-scaffold02729-abinit-gene-0.1, maker-scaffold03422-snap-gene-0.28, g62259, maker-scaffold06131-snap-gene-0.14, snap_masked-scaffold09409-abinit-gene-0.3,
maker-scaffold20324-snap-gene-0.3, g26153, maker-scaffold00640-snap-gene-0.50, maker-scaffold01947-augustus-gene-0.38, g2429, g37885, g382, maker-scaffold00514-augustus-gene-0.31, maker-scaffold09347-augustus-gene-0.6, g58766, maker-scaffold05295-augustus-gene-0.26, maker-scaffold01919-augustus-gene-0.20, g33929, g50897, maker-scaffold06436-augustus-gene-0.10, g34626, augustus_masked-scaffold05351-abinit-gene-0.1, g72680, augustus_masked-scaffold09040-abinit-gene-0.2, g445, g9571, g34406, g23029, g42030, g55996,
g7154, maker-scaffold10639-snap-gene-0.12, g63115, maker-scaffold09082-augustus-gene-0.12, g16211, augustus_masked-scaffold06432-abinit-gene-0.1, g17799, snap_masked-scaffold13103-abinit-gene-0.6, g51231, maker-scaffold15967-augustus-gene-0.4, g46187, g34234, g37893, g40532, maker-scaffold01728-augustus-gene-0.26, maker-scaffold15586-augustus-gene-0.6, maker-scaffold07232-augustus-gene-0.13, g19228, maker-scaffold00198-snap-gene-1.27, g10657, g36241, augustus_masked-scaffold01323-abinit-gene-0.6, g47868, g43224, maker-scaffold09336-augustus-gene-0.8,
augustus_masked-scaffold02571-abinit-gene-0.1, g799, maker-scaffold08451-snap-gene-0.12, g33882, g545, g5411, maker-scaffold05317-snap-gene-0.17, g1205, g66369, augustus_masked-scaffold09654-abinit-gene-0.4, g18169, g37898, g39540, g20564, maker-scaffold03715-snap-gene-0.14, g10751, g17955, augustus_masked-scaffold00214-abinit-gene-0.11, g13424, maker-scaffold01877-snap-gene-0.19, maker-scaffold00203-augustus-gene-1.19, g13481, g68380, g46887, maker-scaffold05253-snap-gene-0.15,
maker-scaffold02226-snap-gene-0.32, g68063, maker-scaffold00671-snap-gene-0.46, g60118, g70623, augustus_masked-scaffold07489-abinit-gene-0.2, maker-scaffold03246-snap-gene-0.19, maker-scaffold03445-augustus-gene-0.21, augustus_masked-scaffold01516-abinit-gene-0.6, maker-scaffold04345-augustus-gene-0.10, augustus_masked-scaffold00307-abinit-gene-0.3, g73846, augustus_masked-scaffold01501-abinit-gene-0.5, maker-scaffold01606-snap-gene-0.30, augustus_masked-scaffold08495-abinit-gene-0.0, maker-scaffold00058-augustus-gene-1.27, g4128, snap_masked-scaffold00954-abinit-gene-0.19, g6952, g32422, g49619, g48840, g23362, augustus_masked-scaffold20447-abinit-gene-0.0, g45284,
maker-scaffold03617-augustus-gene-0.14, g57533, maker-scaffold01708-augustus-gene-0.17, g35328, g5789, augustus_masked-scaffold20702-abinit-gene-0.0, maker-scaffold02010-snap-gene-0.18, g5713, maker-scaffold00968-augustus-gene-0.29, g14017, g53445, g65829, g1512, snap_masked-scaffold11416-abinit-gene-0.12, snap_masked-scaffold01854-abinit-gene-0.24, g6356, g16219, maker-scaffold03575-augustus-gene-0.20, g51269, g1238, g18011, g73454, maker-scaffold00650-augustus-gene-0.34, g49442, snap_masked-scaffold03811-abinit-gene-0.19,
g53166, g19352, snap_masked-scaffold00664-abinit-gene-0.25, g70360, snap_masked-scaffold00358-abinit-gene-0.26, maker-scaffold01898-snap-gene-0.36, g25769, maker-scaffold12250-augustus-gene-0.10, maker-scaffold01263-snap-gene-0.34, g20978, maker-scaffold00446-augustus-gene-0.33, g7432, g46796, maker-scaffold00092-augustus-gene-1.42, maker-scaffold04729-augustus-gene-0.13, g2006, g36126, augustus_masked-scaffold00855-abinit-gene-0.3, g2344, maker-scaffold03653-augustus-gene-0.8, g2276, maker-scaffold06884-snap-gene-0.15, maker-scaffold00236-snap-gene-0.29, g56643, g59163,
g55099, g21412, g60535, maker-scaffold01618-snap-gene-0.43, augustus_masked-scaffold01670-abinit-gene-0.5, g11114, g61814, g54447, g5319, maker-scaffold00723-augustus-gene-0.43, maker-scaffold08046-augustus-gene-0.7, maker-scaffold06594-snap-gene-0.24, g5892, g59397, g37036, g39210, g71086, g3121, snap_masked-scaffold24978-abinit-gene-0.2, maker-scaffold09407-snap-gene-0.5, g53819, augustus_masked-scaffold02939-abinit-gene-0.1, g51462, g841, maker-scaffold08819-snap-gene-0.11,
maker-scaffold03230-snap-gene-0.28, g29061, g26773, g41677, g4346, augustus_masked-scaffold10134-abinit-gene-0.0, maker-scaffold00246-augustus-gene-0.27, g11542, maker-scaffold00947-snap-gene-0.37, maker-scaffold01425-augustus-gene-0.41, maker-scaffold02275-augustus-gene-0.14, maker-scaffold06747-snap-gene-0.10, augustus_masked-scaffold07842-abinit-gene-0.0, g44748, g36341, maker-scaffold01649-augustus-gene-0.29, g62006, snap_masked-scaffold08636-abinit-gene-0.4, augustus_masked-scaffold06390-abinit-gene-0.6, g34338, g64797, maker-scaffold01004-augustus-gene-0.39, augustus_masked-scaffold05406-abinit-gene-0.10, g74972, g37927,
g77579, augustus_masked-scaffold08686-abinit-gene-0.0, g48707, maker-scaffold13494-snap-gene-0.6, augustus_masked-scaffold08156-abinit-gene-0.4, g15498, g8865, g20367, g65977, g41046, g62788, g25499, augustus_masked-scaffold05234-abinit-gene-0.0, maker-scaffold08468-snap-gene-0.15, g4766, g18948, maker-scaffold02164-snap-gene-0.14, g13826, augustus_masked-scaffold00036-abinit-gene-0.3, g20244, maker-scaffold17803-augustus-gene-0.3, maker-scaffold13718-augustus-gene-0.8, g32147, g25672, g3604,
g41800, snap_masked-scaffold07079-abinit-gene-0.13, g42211, maker-scaffold04909-augustus-gene-0.25, augustus_masked-scaffold07552-abinit-gene-0.0, g26414, snap_masked-scaffold26835-abinit-gene-0.3, augustus_masked-scaffold00191-abinit-gene-1.5, g14902, g29724, g19725, augustus_masked-scaffold00491-abinit-gene-0.10, maker-scaffold01515-augustus-gene-0.25, g78781, maker-scaffold00737-augustus-gene-0.38, g9970, g34653, g12073, g17082, g44302, g7285, snap_masked-scaffold06944-abinit-gene-0.7, snap_masked-scaffold00074-abinit-gene-1.28, g40958, g42881,
snap_masked-scaffold04699-abinit-gene-0.9, augustus_masked-scaffold19427-abinit-gene-0.1, maker-scaffold07995-snap-gene-0.10, g12320, g10975, g10470, maker-scaffold01633-snap-gene-0.22, augustus_masked-scaffold20369-abinit-gene-0.1, maker-scaffold01385-augustus-gene-0.28, g51058, augustus_masked-scaffold03811-abinit-gene-0.7, g41733, maker-scaffold04530-snap-gene-0.15, g49335, g54815, maker-scaffold00819-augustus-gene-0.46, g9204, g60680, g35764, g52498, maker-scaffold00477-augustus-gene-0.29, g58955, maker-scaffold07400-augustus-gene-0.4, g46466, g55025,
g55968, g19842, g61337, g20278, g31349, maker-scaffold07824-augustus-gene-0.2, g53276, g28812, g16380, g48403, snap_masked-scaffold09192-abinit-gene-0.10, g4466, augustus_masked-scaffold26934-abinit-gene-0.0, maker-scaffold00838-snap-gene-0.35, augustus_masked-scaffold01069-abinit-gene-0.9, maker-scaffold04605-augustus-gene-0.14, g27779, maker-scaffold08610-snap-gene-0.7, g44234, augustus_masked-scaffold09285-abinit-gene-0.2, maker-scaffold04659-snap-gene-0.12, maker-scaffold07102-snap-gene-0.16, g40405, maker-scaffold00928-augustus-gene-0.33, maker-scaffold07711-augustus-gene-0.5,
snap_masked-scaffold04192-abinit-gene-0.9, maker-scaffold07888-snap-gene-0.13, augustus_masked-scaffold21317-abinit-gene-0.0, maker-scaffold02043-snap-gene-0.28, g42275, augustus_masked-scaffold01671-abinit-gene-0.2, g33522, g33009, g39183, g73112, maker-scaffold00027-snap-gene-0.34, snap_masked-scaffold12688-abinit-gene-0.4, g15483, g5708, g60273, g45233, g26926, g4068, g60596, g2992, augustus_masked-scaffold17974-abinit-gene-0.0, g31635, maker-scaffold05340-augustus-gene-0.12, g61259, g63885,
augustus_masked-scaffold00352-abinit-gene-0.10, g3142, g23794, maker-scaffold03098-augustus-gene-0.21, g65802, maker-scaffold02994-augustus-gene-0.10, g15976, maker-scaffold02054-augustus-gene-0.28, snap_masked-scaffold02530-abinit-gene-0.21, g66644, g12701, g67132, maker-scaffold00023-augustus-gene-0.22, g35832, g54367, maker-scaffold01793-snap-gene-0.24, augustus_masked-scaffold19704-abinit-gene-0.0, g34842, g1954, maker-scaffold01099-augustus-gene-0.44, g40622, maker-scaffold18912-augustus-gene-0.1, maker-scaffold01099-augustus-gene-0.42, augustus_masked-scaffold08639-abinit-gene-0.3, g59120,
g69913, augustus_masked-scaffold01414-abinit-gene-0.4, snap_masked-scaffold16429-abinit-gene-0.4, maker-scaffold03944-snap-gene-0.26, g15026, maker-scaffold02428-augustus-gene-0.20, g30537, g2573, maker-scaffold07122-augustus-gene-0.12, maker-scaffold03500-snap-gene-0.25, g49628, maker-scaffold02127-snap-gene-0.21, augustus_masked-scaffold01843-abinit-gene-0.9, g70275, g28409, snap_masked-scaffold22009-abinit-gene-0.1, g19981, maker-scaffold05450-augustus-gene-0.10, augustus_masked-scaffold06372-abinit-gene-0.5, maker-scaffold00814-snap-gene-0.39, g46036, g13112, g26699, maker-scaffold06398-snap-gene-0.13, g40829,
maker-scaffold09992-snap-gene-0.8, g23498, g79477, maker-scaffold02787-augustus-gene-0.9, augustus_masked-scaffold00558-abinit-gene-0.14, g4461, g7506, augustus_masked-scaffold10670-abinit-gene-0.3, maker-scaffold03619-snap-gene-0.25, g21996, g71021, maker-scaffold04885-augustus-gene-0.16, maker-scaffold01292-snap-gene-0.33, augustus_masked-scaffold04535-abinit-gene-0.4, g58003, g42662, g30314, g3620, g37064, g26652, augustus_masked-scaffold00149-abinit-gene-0.7, maker-scaffold02053-snap-gene-0.41, g45020, augustus_masked-scaffold01372-abinit-gene-0.2, augustus_masked-scaffold35604-abinit-gene-0.0,
g35908, g45615, g34049, maker-scaffold18121-snap-gene-0.4, g64671, augustus_masked-scaffold40753-abinit-gene-0.0, g9746, maker-scaffold11466-snap-gene-0.6, g66026, g9304, g56879, g57319, g7766, g22821, g1642, g68421, g19092, augustus_masked-scaffold02044-abinit-gene-0.8, maker-scaffold00682-augustus-gene-0.35, g11439, g20798, g63842, g16937, snap_masked-scaffold10036-abinit-gene-0.11, maker-scaffold06628-augustus-gene-0.15,
snap_masked-scaffold11311-abinit-gene-0.8, g526, g60408, g2993, maker-scaffold00118-augustus-gene-0.24, augustus_masked-scaffold13469-abinit-gene-0.1, g60227, maker-scaffold01753-augustus-gene-0.28, maker-scaffold08417-snap-gene-0.7, g50019, g66243, maker-scaffold28935-snap-gene-0.5, maker-scaffold01336-snap-gene-0.33, augustus_masked-scaffold04465-abinit-gene-0.0, g79906, maker-scaffold00029-augustus-gene-0.32, snap_masked-scaffold02125-abinit-gene-0.10, g53048, maker-scaffold04599-augustus-gene-0.12, augustus_masked-scaffold20711-abinit-gene-0.1, g71313, g48153, maker-scaffold03735-augustus-gene-0.14, augustus_masked-scaffold07069-abinit-gene-0.2, maker-scaffold13082-snap-gene-0.8,
g15892, augustus_masked-scaffold05317-abinit-gene-0.0, g9397, g16848, g53701, maker-scaffold00219-augustus-gene-1.12, g23802, maker-scaffold02135-augustus-gene-0.28, maker-scaffold11324-snap-gene-0.10, g31844, maker-scaffold00816-augustus-gene-0.44, augustus_masked-scaffold17377-abinit-gene-0.0, maker-scaffold03548-snap-gene-0.21, maker-scaffold10140-augustus-gene-0.11, augustus_masked-scaffold30638-abinit-gene-0.1, g67994, g19362, g40434, g49341, g35327, g2554, g7231, maker-scaffold00105-snap-gene-1.40, snap_masked-scaffold02003-abinit-gene-0.9, maker-scaffold02883-augustus-gene-0.24,
maker-scaffold00004-snap-gene-1.38, g61643, g28489, g10329, g23852, g58811, g21639, maker-scaffold01754-augustus-gene-0.25, maker-scaffold06017-snap-gene-0.18, g45435, g53848, g63056, g39176, g1209, g17094, g18192, maker-scaffold04375-augustus-gene-0.15, g69378, g6164, g19371, g33705, g26801, g27153, g13517, maker-scaffold01373-augustus-gene-0.36,
g25847, g7339, maker-scaffold01097-augustus-gene-0.37, g58261, g34790, maker-scaffold03857-augustus-gene-0.22, g43312, g44483, g70731, g42052, maker-scaffold01558-snap-gene-0.26, g35312, g53515, g9198, maker-scaffold00752-snap-gene-0.37, maker-scaffold06308-augustus-gene-0.13, g24992, maker-scaffold02912-augustus-gene-0.22, g15276, g27709, g67559, g58328, g32344, g18484, g36936,
augustus_masked-scaffold26185-abinit-gene-0.0, maker-scaffold08182-augustus-gene-0.16, maker-scaffold04060-snap-gene-0.16, g33895, g20572, maker-scaffold00619-augustus-gene-0.20, g20517, g45671, maker-scaffold02865-augustus-gene-0.22, g73977, snap_masked-scaffold05153-abinit-gene-0.7, maker-scaffold14230-snap-gene-0.6, g63236, g13781, g71276, maker-scaffold04833-snap-gene-0.20, snap_masked-scaffold02568-abinit-gene-0.28, g74389, g1432, snap_masked-scaffold04303-abinit-gene-0.17, augustus_masked-scaffold02769-abinit-gene-0.7, g41579, g6389, augustus_masked-scaffold11352-abinit-gene-0.1, maker-scaffold01795-augustus-gene-0.30,
maker-scaffold00707-snap-gene-0.45, maker-scaffold00257-snap-gene-0.45, augustus_masked-scaffold00164-abinit-gene-1.2, g23128, g22906, g23425, g65069, g44790, maker-scaffold00905-augustus-gene-0.47, maker-scaffold22560-augustus-gene-0.7, g7347, augustus_masked-scaffold00727-abinit-gene-0.0, maker-scaffold00854-snap-gene-0.48, snap_masked-scaffold06372-abinit-gene-0.8, snap_masked-scaffold00198-abinit-gene-0.18, g22926, g35191, g62072, g924, g67600, g48790, g16544, snap_masked-scaffold12423-abinit-gene-0.7, g50277, g55791

Regulon: maker-scaffold00227-augustus-gene-0.34 targets
